AGORA2 Eggerthella lenta Valencia: Heme synthesis
Organism: Eggerthella lenta Valencia
6 reactions and 18 genes.

1. Coproporphyrinogen Oxidase (O2 Required) (CPPPGO), EC 1.3.3.3
   Coproporphyrinogen III + 2 proton + O2 → 2 Carbon dioxide + 2 Water + Protoporphyrinogen IX  (cytosol)
   Genes: Eggerthella_lenta_Valencia.CDS.1817_CDS or Eggerthella_lenta_Valencia.CDS.1817 or Eggerthella_lenta_Valencia.CDS.1553_CDS or Eggerthella_lenta_Valencia.CDS.2439_CDS or Eggerthella_lenta_Valencia.CDS.1553 or Eggerthella_lenta_Valencia.CDS.2439
   Rhea 18260; KEGG R03220; MetaNetX MNXR96880

2. Ferrochelatase, Cytosol (FCLTc)
   Fe2+ + Protoporphyrin → 2 proton + Protoheme  (cytosol)
   Genes: Eggerthella_lenta_Valencia.CDS.2017 or Eggerthella_lenta_Valencia.CDS.2018_CDS or Eggerthella_lenta_Valencia.CDS.2017_CDS or Eggerthella_lenta_Valencia.CDS.2018
   MetaNetX MNXR70157

3. glutamate-1-semialdehyde aminotransferase (G1SAT), EC 5.4.3.8
   L-Glutamate 1-semialdehyde ⇌ 5-Amino-4-oxopentanoate  (cytosol)
   Genes: Eggerthella_lenta_Valencia.CDS.523 or Eggerthella_lenta_Valencia.CDS.523_CDS
   MetaNetX MNXR2422

4. Porphobilinogen Synthase (PPBNGS), EC 4.2.1.24
   2 5-Amino-4-oxopentanoate → 2 Water + proton + Porphobilinogen  (cytosol)
   Genes: Eggerthella_lenta_Valencia.CDS.521 or Eggerthella_lenta_Valencia.CDS.521_CDS
   Rhea 24067; KEGG R00036; MetaNetX MNXR103095

5. Hydroxymethylbilane Synthase (HMBS), EC 2.5.1.61, 4.3.1.8
   Water + 4 Porphobilinogen → Hydroxymethylbilane + 4 Ammonium  (cytosol)
   Genes: Eggerthella_lenta_Valencia.CDS.518 or Eggerthella_lenta_Valencia.CDS.518_CDS
   Rhea 13188; KEGG R00084; MetaNetX MNXR100658

6. Uroporphyrinogen-Iii Synthase (UPP3S), EC 4.2.1.75
   Hydroxymethylbilane → Water + Uroporphyrinogen III  (cytosol)
   Genes: Eggerthella_lenta_Valencia.CDS.519_CDS or Eggerthella_lenta_Valencia.CDS.519
   KEGG R03165; MetaNetX MNXR105139